Arginine and proline metabolism in Lactobacillus ingluviei str Autruche 4
Subsystem of AGORA2 Lactobacillus ingluviei str Autruche 4, a genome-scale metabolic model of Lactobacillus ingluviei str Autruche 4, version 2.01. It holds 14 reactions and 16 genes.
Reactions are grouped by the subsystem they have in other AGORA2 strains.

1. 5-deoxyadenosine nuclosidase (5DOAN)
   5-Deoxyadenosine + H2O → 5-deoxyribose + Adenine  (cytoplasm)

2. Agmantine deiminase (AGMD), EC 3.5.3.12
   agmatinium(2+) + H2O → N-Carbamoylputrescine + Ammonium  (cytoplasm)
   Genes: BN54_RS05200 or BN54_RS05190

3. allophanate hydrolase (ALPHNH), EC 3.5.1.54
   Allophanate + H2O + 3 H+ → 2 CO2 + 2 Ammonium  (cytoplasm)
   Genes: BN54_RS02645 and BN54_RS02650

4. amidase (AMID), EC 3.5.1.4
   4-Guanidinobutanamide + H2O → 4-Guanidinobutanoate + Ammonium  (cytoplasm)
   Genes: BN54_RS05695

5. amidase (AMID2), EC 3.5.1.4
   H2O + 2-Phenylacetamide → Ammonium + phenylacetate  (cytoplasm)
   Genes: BN54_RS05695

6. amidase (AMID4), EC 3.5.1.4
   Acetamide + H2O → Acetate + Ammonium  (cytoplasm)
   Genes: BN54_RS05695

7. amidase (AMID5), EC 3.5.1.4
   Acrylamide + H2O → acrylate + Ammonium  (cytoplasm)
   Genes: BN54_RS05695

8. Arginine deiminase (ARGDA), EC 3.5.3.6
   L-arginine + H2O → L-citrulline + Ammonium  (cytoplasm)
   Genes: BN54_RS09615

9. L-Erythro-4-Hydroxyglutamate:2-Oxoglutarate Aminotransferase (EHGLAT), EC 2.6.1.1
   2-Oxoglutarate + erythro-4-hydroxy-L-glutamate(1-) → 4-hydroxy-2-oxoglutarate(2-) + L-glutamate  (cytoplasm)
   Genes: BN54_RS01295 or BN54_RS07695 or BN54_RS01780 or BN54_RS00555 or BN54_RS05850 or BN54_RS01310

10. glutamate 5-kinase (GLU5K), EC 2.7.2.11
   ATP + L-glutamate → ADP + L-Glutamate 5-phosphate  (cytoplasm)
   Genes: BN54_RS01215

11. Glutamate-5-semialdehyde dehydrogenase, reversible (G5SDr), EC 1.2.1.41
   L-Glutamate 5-phosphate + H+ + NADPH ⇌ L-Glutamate 5-semialdehyde + NADP+ + phosphate  (cytoplasm)
   Genes: BN54_RS01220

12. methylthioadenosine nucleosidase (MTAN), EC 3.2.2.16
   5-Methylthioadenosine + H2O → 5-Methylthio-D-ribose + Adenine  (cytoplasm)
   Genes: BN54_RS00255 and BN54_RS00255

13. L-ProlineNADP+ 5-oxidoreductase (P5CRyr), EC 1.5.1.2
   NADP+ + L-proline ⇌ 1-Pyrroline-5-carboxylate + 2 H+ + NADPH  (cytoplasm)
   Genes: BN54_RS09585

14. L-ProlineNAD+ 5-Oxidoreductase (PRO1x), EC 1.5.1.2, 1.5.99.8
   NAD+ + L-proline → 1-Pyrroline-5-carboxylate + 2 H+ + NADH  (cytoplasm)
   Genes: BN54_RS09585

Genes: BN54_RS05200, BN54_RS05190, BN54_RS02645, BN54_RS02650, BN54_RS05695, BN54_RS09615, BN54_RS01295, BN54_RS07695, BN54_RS01780, BN54_RS00555, BN54_RS05850, BN54_RS01310, BN54_RS01220, BN54_RS01215, BN54_RS00255, BN54_RS09585